Organism: Trifolium pratense
Source: MapMan bin assignment (PLAZA 5.0)

Genes assigned to this bin (2):
- TPR.G9876
- TPR.G13626

MapMan bin: Multi-process regulation > circadian clock system > evening element regulation > transcriptional co-activator (LNK)
Identifier: 27.1.6.1
Parent bin: Multi-process regulation > circadian clock system > evening element regulation
